Organism: Actinidia chinensis
Source: MapMan bin assignment (PLAZA 5.0)

Glucan, water dikinase (3):
Actinidia15071, Actinidia37409, Actinidia37411

Phosphoglucan, water dikinase (1):
Actinidia35919

Dikinase regulator (2):
Actinidia29786, Actinidia37970

MapMan bin: Carbohydrate metabolism > starch metabolism > degradation > phosphorylation
Identifier: 3.2.3.1
Parent bin: Carbohydrate metabolism > starch metabolism > degradation
Child terms with annotated genes: Carbohydrate metabolism > starch metabolism > degradation > phosphorylation > glucan, water dikinase (GWD) (3); Carbohydrate metabolism > starch metabolism > degradation > phosphorylation > phosphoglucan, water dikinase (PWD) (1); Carbohydrate metabolism > starch metabolism > degradation > phosphorylation > dikinase regulator (ESV1) (2)
